UDP-alpha-D-glucuronate biosynthesis in Bordetella genomosp. 7

Class: Nucleotide-sugar biosynthesis. Proteins placed by automatic annotation (unreviewed entries).

Sub-pathway: UDP-alpha-D-glucuronate from UDP-alpha-D-glucose
Step 1 of 1: UDP-glucose 6-dehydrogenase (EC 1.1.1.22). Genes: CAL19_19470 (A0A261QVL7)
  UDP-alpha-D-glucose + 2 NAD(+) + H2O = UDP-alpha-D-glucuronate + 2 NADH + 3 H(+) [RHEA:23596]
